KDO(2)-lipid A biosynthesis in Erwinia tasmaniensis Et1/99

Class: Glycolipid biosynthesis. Proteins placed by automatic annotation (unreviewed entries).

Sub-pathway: KDO(2)-lipid A from CMP-3-deoxy-D-manno-octulosonate and lipid IV(A)
Step 3 of 4: Kdo2-lipid IVA acyltransferase (EC 2.3.1.241). Genes: htrB (ETA_20600, B2VDK0)
  an alpha-Kdo-(2->4)-alpha-Kdo-(2->6)-lipid IVA + a fatty acyl-[ACP] = an alpha-Kdo-(2->4)-alpha-Kdo-(2->6)-(acyl)-lipid IVA + holo-[ACP] [RHEA:69396]
Step 4 of 4: acyl-Kdo2-lipid IVA acyltransferase (EC 2.3.1.243). Genes: msbB (ETA_14950, B2VJA0)
  an alpha-Kdo-(2->4)-alpha-Kdo-(2->6)-(acyl)-lipid IVA + a fatty acyl-[ACP] = an alpha-Kdo-(2->4)-alpha-Kdo-(2->6)-lipid A + holo-[ACP] [RHEA:69400]
